A KEGG organism pathway
Organism: Carboxydocella thermautotrophica (Prokaryotes > Bacteria > Clostridia > Carboxydocella)
Genes are placed on KEGG's reference pathway by orthology. The organism may not use every step.
Only part of this genome's gene assignments is listed here.

[Genes]
* CFE_1535: polyribonucleotide nucleotidyltransferase [K00962; EC 2.7.7.8]
* CFE_2335: crossover junction endodeoxyribonuclease RuvC [K01159; EC 3.1.21.10]
* CFE_2729: replicative DNA helicase [K02314; EC 5.6.2.3]
* CFE_0967: DNA primase [K02316; EC 2.7.7.101]
* CFE_0686: DNA polymerase I [K02335; EC 2.7.7.7]
* CFE_0672: DNA polymerase III subunit alpha [K02337; EC 2.7.7.7]
* CFE_0002: DNA polymerase III subunit beta [K02338; EC 2.7.7.7]
* CFE_0791: DNA polymerase III subunit delta [K02340; EC 2.7.7.7]
* CFE_0017: DNA polymerase III subunit delta' [K02341; EC 2.7.7.7]
* CFE_0515: DNA polymerase III subunit epsilon [K02342; EC 2.7.7.7]
* CFE_2162: DNA polymerase III subunit gamma/tau [K02343; EC 2.7.7.7]
* CFE_2511: DNA repair protein SbcD/Mre11 [K03547]
* CFE_2334: holliday junction DNA helicase RuvA [K03550]
* CFE_2333: holliday junction DNA helicase RuvB [K03551; EC 5.6.2.4]
* CFE_1362: recombination protein RecA [K03553]
* CFE_1363: regulatory protein [K03565]
* CFE_0836: DNA repair protein RecO (recombination protein O) [K03584]
* CFE_0003: DNA replication and repair protein RecF [K03629]
* CFE_0853: DNA repair protein RecN (Recombination protein N) [K03631]
* CFE_1787: ATP-dependent DNA helicase RecG [K03655; EC 5.6.2.4]
* CFE_1548: DNA polymerase III subunit alpha, Gram-positive type [K03763; EC 2.7.7.7]
* CFE_1122: primosomal protein N' (replication factor Y) (superfamily II helicase) [K04066; EC 5.6.2.4]
* CFE_2160: recombination protein RecR [K06187]
* CFE_1759: single-stranded-DNA-specific exonuclease [K07462; EC 3.1.-.-]

The pathway described above: Homologous recombination - Carboxydocella thermautotrophica
KEGG pathway cthm03440
Class: Genetic Information Processing > Replication and repair
